# Chromatin organisation > nucleosome remodeling > SWI/SNF chromatin remodeling complexes > plant-specific components > component G2481-1

Organism: Saccharum spontaneum
Source: MapMan bin assignment (PLAZA 5.0)

Genes assigned to this bin (3):
- Sspon.01G0041200-1B
- Sspon.01G0041200-2C
- Sspon.01G0041200-3D

Identifier: 12.4.1.3.2
Parent bin: Chromatin organisation > nucleosome remodeling > SWI/SNF chromatin remodeling complexes > plant-specific components
